AGORA2 Anaerobacillus macyae DSM 16346: Propanoate metabolism
Organism: Anaerobacillus macyae DSM 16346
5 reactions and 17 genes.

reaction | equation | compartment | EC | gene rule | PMID
AACOAT: Acetoacetyl Coenzyme A:Acetate Coa-Transferase | Acetoacetate + ATP + Coenzyme A -> Acetoacetyl-CoA + AMP + Diphosphate | cytosol | 6.2.1.16 | (AB986_RS02800 or AB986_RS07255 or AB986_RS00035 or AB986_RS07915 or AB986_RS02725 or AB986_RS02585 or AB986_RS09520 or AB986_RS16535 or AB986_RS18915 or AB986_RS09560) and unknown gene | -
MMM2r: Methylmalonyl-CoA mutase | Succinyl-CoA <-> (R)-methylmalonyl-CoA(5-) | cytosol | 5.4.99.2 | AB986_RS11700 or AB986_RS00780 | -
ACCOAL: Acetate Coenzyme A Ligase (ADP-Forming) | ATP + Coenzyme A + Propionate -> ADP + hydrogenphosphate + Propanoyl-CoA | cytosol | 6.2.1.13 | (AB986_RS14710 or AB986_RS16035) and unknown gene | -
PTA2: Phosphate acetyltransferase | hydrogenphosphate + Propanoyl-CoA -> Coenzyme A + Propanoyl phosphate | cytosol | 2.3.1.8 | AB986_RS11555 or AB986_RS00715 | -
PPAKr: Propionate kinase | ADP + Propanoyl phosphate <-> ATP + Propionate | cytosol | 2.7.2.1 | AB986_RS16155 | -

Genes: AB986_RS02800, AB986_RS07255, AB986_RS00035, AB986_RS07915, AB986_RS02725, AB986_RS02585, AB986_RS09520, AB986_RS16535, AB986_RS18915, AB986_RS09560, AB986_RS14710, AB986_RS16035, AB986_RS11700, AB986_RS00780, AB986_RS16155, AB986_RS11555, AB986_RS00715